Organism: Glycine max
Source: MapMan bin assignment (PLAZA 5.0)

Genes assigned to this bin (4):
LOC100784393 LOC100799509 LOC100818052 LOC100820160

MapMan bin: Protein homeostasis > autophagy > nucleation complexes > auxiliary ATG6-stability component TRAF1
Identifier: 19.3.2.3
Parent bin: Protein homeostasis > autophagy > nucleation complexes
